FAD biosynthesis in Pseudoselenomonas ruminantium

Class: Cofactor biosynthesis. Proteins placed by automatic annotation (unreviewed entries).

Sub-pathway: FAD from FMN
Step 1 of 1: FAD synthase (EC 2.7.7.2); riboflavin kinase (EC 2.7.1.26). Genes: SAMN02910323_0748 (A0A1K1MCQ8)
  FMN + ATP + H(+) = FAD + diphosphate [RHEA:17237]
  riboflavin + ATP = FMN + ADP + H(+) [RHEA:14357]
